Methane metabolism in Pediculus humanus subsp. corporis
Subsystem of Path2Models BMID000000141466, a genome-scale metabolic model of Pediculus humanus subsp. corporis. It holds 18 reactions and 23 genes.
The model assigns no subsystems; reactions are grouped by the KEGG pathway of their KEGG reaction, so a group may be only a fragment of its pathway. Arrows are two-way because the pipeline did not curate directions.

1. D-fructose-1,6-bisphosphate D-glyceraldehyde-3-phosphate-lyase (glycerone-phosphate-forming), EC 4.1.2.13
   D-fructofuranose 1,6-bisphosphate(4-) ⇌ D-glyceraldehyde 3-phosphate + glycerone phosphate  (intracellular)
   Genes: Phum_PHUM609020

2. ATP:glycerone phosphotransferase, EC 2.7.1.29
   H(+) + ADP + glycerone phosphate ⇌ ATP + glycerone  (intracellular)
   Genes: Phum_PHUM106070

3. ATP:D-fructose-6-phosphate 1-phosphotransferase, EC 2.7.1.11
   H(+) + D-fructofuranose 1,6-bisphosphate(4-) + ADP ⇌ ATP + beta-D-fructofuranose 6-phosphate(2-)  (intracellular)
   Genes: Phum_PHUM615880 or Phum_PHUM399520

4. D-Fructose-1,6-bisphosphate 1-phosphohydrolase, EC 3.1.3.11
   H2O + D-fructofuranose 1,6-bisphosphate(4-) ⇌ beta-D-fructofuranose 6-phosphate(2-) + phosphate  (intracellular)
   Genes: Phum_PHUM399520 or Phum_PHUM615880

5. (S)-malate:NAD+ oxidoreductase, EC 1.1.1.299, 1.1.1.37, 1.1.1.38
   H(+) + NADH(2-) + oxaloacetate ⇌ NAD(+) + (S)-malate  (intracellular)
   Genes: Phum_PHUM154200 or Phum_PHUM590780

6. 3-Phospho-D-glycerate:NAD+ 2-oxidoreductase, EC 1.1.1.95
   H(+) + NADH(2-) + 3-phospho-hydroxypyruvate ⇌ 3-phospho-D-glycerate + NAD(+)  (intracellular)
   Genes: Phum_PHUM025750

7. 2-Phospho-D-glycerate 2,3-phosphomutase, EC 5.4.2.1, 5.4.2.4
   3-phospho-D-glycerate ⇌ 2-phospho-D-glycerate  (intracellular)
   Genes: Phum_PHUM335510

8. 2-phospho-D-glycerate hydro-lyase (phosphoenolpyruvate-forming), EC 4.2.1.11
   H2O + phosphoenolpyruvate ⇌ 2-phospho-D-glycerate  (intracellular)
   Genes: Phum_PHUM466290

9. D-Glycerate:NAD+ 2-oxidoreductase, EC 1.1.1.26, 1.1.1.29, 1.1.1.79, 1.1.1.81
   H(+) + NADH(2-) + 3-hydroxypyruvate ⇌ D-glycerate + NAD(+)  (intracellular)
   Genes: Phum_PHUM330670

10. methanol:NAD+ oxidoreductase, EC 1.1.1.244
   H(+) + NADH(2-) + formaldehyde ⇌ methanol + NAD(+)  (intracellular)
   Genes: Phum_PHUM137490 or Phum_PHUM316680 or Phum_PHUM336860

11. Methanol:oxygen oxidereductase, EC 1.1.3.13
   hydrogen peroxide + formaldehyde ⇌ methanol + dioxygen  (intracellular)
   Genes: Phum_PHUM137490 or Phum_PHUM316680 or Phum_PHUM336860

12. methanol:ferricytochrome-c oxidoreductase, EC 1.1.2.7
   2 H(+) + 2 ferrocytochrome c + formaldehyde ⇌ methanol + 2 ferricytochrome c  (intracellular)
   Genes: Phum_PHUM137490 or Phum_PHUM316680 or Phum_PHUM336860

13. 3-Phosphoserine:2-oxoglutarate aminotransferase, EC 2.6.1.52
   2-oxoglutarate + O-phospho-L-serine ⇌ 3-phospho-hydroxypyruvate + L-glutamate  (intracellular)
   Genes: Phum_PHUM522250

14. O-phospho-L-serine phosphohydrolase, EC 3.1.3.2, 3.1.3.26, 3.1.3.3, 3.1.3.8
   H2O + O-phospho-L-serine ⇌ L-serine + phosphate  (intracellular)
   Genes: Phum_PHUM545350

15. 5,10-Methylenetetrahydrofolate:glycine hydroxymethyltransferase, EC 2.1.2.1
   (6R)-5,10-methylenetetrahydrofolate + H2O + glycine ⇌ L-serine + (6S)-5,6,7,8-tetrahydrofolate  (intracellular)
   Genes: Phum_PHUM009620 or Phum_PHUM003220

16. phosphate:oxaloacetate carboxy-lyase (adding phosphate;phosphoenolpyruvate-forming), EC 4.1.1.31
   H(+) + oxaloacetate + phosphate ⇌ CO(2) + H2O + phosphoenolpyruvate  (intracellular)
   Genes: Phum_PHUM368600

17. pyruvate:ferredoxin 2-oxidoreductase (CoA-acetylating), EC 1.2.7.-, 1.2.7.1
   H(+) + CO(2) + reduced ferredoxin + acetyl-CoA(4-) ⇌ CoA + oxidized ferredoxin + pyruvate  (intracellular)
   Genes: Phum_PHUM009780 or Phum_PHUM029050 or Phum_PHUM042350 or Phum_PHUM336850

18. ATP:pyruvate,water phosphotransferase, EC 2.7.9.2
   H2O + pyruvate + ATP ⇌ 2 H(+) + AMP + phosphoenolpyruvate + phosphate  (intracellular)
   Genes: Phum_PHUM522260